MapMan bin: Carbohydrate metabolism > nucleotide sugar biosynthesis > UDP-N-acetylglucosamine biosynthesis > salvage biosynthesis > N-acetylglucosamine kinase
Species: Actinidia chinensis
Database: MapMan bin assignment (PLAZA 5.0)
Identifier: 3.13.9.2.1
Parent bin: Carbohydrate metabolism > nucleotide sugar biosynthesis > UDP-N-acetylglucosamine biosynthesis > salvage biosynthesis

Genes assigned to this bin (3):
- Actinidia01578
- Actinidia12522
- Actinidia33709
